A KEGG organism pathway
Organism: Fusobacterium necrophorum subsp. funduliforme (Prokaryotes > Bacteria > Fusobacteriota > Fusobacterium)
Projected from a reference pathway through KEGG orthologs, so not all of it need apply to this organism.

Reactions:
L-Selenocystathionine => Selenohomocysteine. L-Selenocystathionine + H2O <=> Selenohomocysteine + Ammonia + Pyruvate (R04941, EC 4.4.1.13). Catalysed by cysteine-S-conjugate beta-lyase: BSQ88_04985, BSQ88_08490.
Selenohomocysteine => L-Selenomethionine. Selenohomocysteine + 5-Methyltetrahydropteroyltri-L-glutamate <=> L-Selenomethionine + Tetrahydropteroyltri-L-glutamate (R09365, EC 2.1.1.13). Catalysed by 5-methyltetrahydrofolate--homocysteine methyltransferase: BSQ88_02340.
L-Selenomethionine => Methaneselenol. L-Selenomethionine + H2O <=> Methaneselenol + Ammonia + 2-Oxobutanoate (R04770, EC 4.4.1.11). Catalysed by methionine-gamma-lyase: megL (BSQ88_01005).
L-Selenomethionine => Selenomethionyl-tRNA(Met). ATP + L-Selenomethionine + tRNA(Met) <=> AMP + Diphosphate + Selenomethionyl-tRNA(Met) (R04773, EC 6.1.1.10). Catalysed by methionyl-tRNA synthetase: metG (BSQ88_02875).
Selenite => Hydrogen selenide. Hydrogen selenide + 3 NADP+ + 3 H2O <=> Selenite + 3 NADPH + 5 H+ (R03596, EC 1.8.1.9). Catalysed by thioredoxin reductase (NADPH): BSQ88_01455, BSQ88_06290.
Methylselenic acid => Methaneselenol. 2 NADPH + 2 H+ + Methylselenic acid <=> 2 NADP+ + 2 H2O + Methaneselenol (R09372, EC 1.8.1.9). Catalysed by thioredoxin reductase (NADPH): BSQ88_01455, BSQ88_06290.

The pathway described above: Selenocompound metabolism - Fusobacterium necrophorum subsp. funduliforme
KEGG pathway fnf00450
Class: Metabolism > Metabolism of other amino acids
